Organism: Gongylonema pulchrum. Proteins placed by automatic annotation (unreviewed entries).

Other members. Genes: GPUH_LOCUS15660 (A0A183E3W8), GPUH_LOCUS19789 (A0A183EFP9), GPUH_LOCUS20010 (A0A3P7QTE3)

Pathway: isopentenyl diphosphate biosynthesis via mevalonate pathway (isoprenoid biosynthesis) in Gongylonema pulchrum.
